A KEGG organism pathway
Organism: Deinococcus soli (ex Cha et al. 2016) (Prokaryotes > Bacteria > Deinococcota > Deinococcus)
The steps and any description are KEGG's general ones. This genome's genes are matched to them by orthology.

[Reactions]
4-Aminobutanoate <=> Succinate semialdehyde. 4-Aminobutanoate + 2-Oxoglutarate <=> Succinate semialdehyde + L-Glutamate (R01648, EC 2.6.1.19). Catalysed by 4-aminobutyrate aminotransferase: SY84_04860.
L-Glutamate <=> Ammonia + 2-Oxoglutarate. L-Glutamate + NAD+ + H2O <=> 2-Oxoglutarate + Ammonia + NADH + H+ (R00243, EC 1.4.1.3). Catalysed by glutamate dehydrogenase (NAD(P)+): SY84_10835, SY84_10840.
L-Glutamate <=> Ammonia + 2-Oxoglutarate. L-Glutamate + NADP+ + H2O <=> 2-Oxoglutarate + Ammonia + NADPH + H+ (R00248, EC 1.4.1.13, 1.4.1.3). Catalysed by glutamate dehydrogenase (NAD(P)+): SY84_10835, SY84_10840; glutamate synthase (NADPH) large chain: SY84_06950; glutamate synthase (NADPH) small chain: gltD (SY84_06945).
L-Glutamine + 2-Oxoglutarate => L-Glutamate. 2 L-Glutamate + NADP+ <=> L-Glutamine + 2-Oxoglutarate + NADPH + H+ (R00114, EC 1.4.1.13). Catalysed by glutamate synthase (NADPH) large chain: SY84_06950; glutamate synthase (NADPH) small chain: gltD.
L-Glutamate => L-Glutamine. ATP + L-Glutamate + Ammonia <=> ADP + Orthophosphate + L-Glutamine (R00253, EC 6.3.1.2). Catalysed by glutamine synthetase: SY84_14330, SY84_14335.
L-Glutamine => Ammonia + L-Glutamate. L-Glutamine + H2O <=> L-Glutamate + Ammonia (R00256, EC 3.5.1.2, 6.3.5.5). Catalysed by carbamoyl-phosphate synthase large subunit: carB (SY84_09765); carbamoyl-phosphate synthase small subunit: SY84_09845; phosphoribosylformylglycinamidine synthase subunit PurQ / glutaminase: SY84_10530.
L-Glutamine => Carbamoyl phosphate. 2 ATP + L-Glutamine + HCO3- + H2O <=> 2 ADP + Orthophosphate + L-Glutamate + Carbamoyl phosphate (R00575, EC 6.3.5.5). Catalysed by carbamoyl-phosphate synthase large subunit: carB; carbamoyl-phosphate synthase small subunit: SY84_09845.
L-Glutamine => D-Glucosamine 6-phosphate. L-Glutamine + D-Fructose 6-phosphate <=> L-Glutamate + D-Glucosamine 6-phosphate (R00768, EC 2.6.1.16). Catalysed by glutamine---fructose-6-phosphate transaminase (isomerizing): SY84_10410.
L-Glutamine => 5-Phosphoribosylamine. 5-Phosphoribosylamine + Diphosphate + L-Glutamate <=> L-Glutamine + 5-Phospho-alpha-D-ribose 1-diphosphate + H2O (R01072, EC 2.4.2.14). Catalysed by amidophosphoribosyltransferase: SY84_10505.
(S)-1-Pyrroline-5-carboxylate <=> L-Glutamate. (S)-1-Pyrroline-5-carboxylate + NAD+ + 2 H2O <=> L-Glutamate + NADH + H+ (R00707, EC 1.2.1.88). Catalysed by 1-pyrroline-5-carboxylate dehydrogenase: SY84_01255, SY84_02595.
(S)-1-Pyrroline-5-carboxylate <=> L-Glutamate. (S)-1-Pyrroline-5-carboxylate + NADP+ + 2 H2O <=> L-Glutamate + NADPH + H+ (R00708, EC 1.2.1.88). Catalysed by 1-pyrroline-5-carboxylate dehydrogenase: SY84_01255, SY84_02595.
Pyruvate => L-Alanine. L-Alanine + NAD+ + H2O <=> Pyruvate + Ammonia + NADH + H+ (R00396, EC 1.4.1.1). Catalysed by alanine dehydrogenase: SY84_12765.
L-Alanine => Pyruvate. L-Alanine + Glyoxylate <=> Pyruvate + Glycine (R00369, EC 2.6.1.44). Catalysed by alanine-glyoxylate transaminase / serine-glyoxylate transaminase / serine-pyruvate transaminase: SY84_00960.
L-Aspartate <=> Oxaloacetate. L-Aspartate + 2-Oxoglutarate <=> Oxaloacetate + L-Glutamate (R00355, EC 2.6.1.1). Catalysed by aspartate aminotransferase: SY84_02730; aspartate aminotransferase: SY84_12470.
L-Aspartate => Oxaloacetate. L-Aspartate + H2O + Oxygen <=> Oxaloacetate + Ammonia + Hydrogen peroxide (R00357, EC 1.4.3.16). Catalysed by L-aspartate oxidase: SY84_02090.
L-Asparagine => L-Aspartate. L-Asparagine + H2O <=> L-Aspartate + Ammonia (R00485, EC 3.5.1.1). Catalysed by L-asparaginase: SY84_07830.
L-Aspartate => N6-(1,2-Dicarboxyethyl)-AMP. GTP + IMP + L-Aspartate <=> GDP + Orthophosphate + N6-(1,2-Dicarboxyethyl)-AMP (R01135, EC 6.3.4.4). Catalysed by adenylosuccinate synthase: SY84_12660.
N6-(1,2-Dicarboxyethyl)-AMP => Fumarate. N6-(1,2-Dicarboxyethyl)-AMP <=> Fumarate + AMP (R01083, EC 4.3.2.2). Catalysed by adenylosuccinate lyase: SY84_15020.
L-Aspartate => N-Carbamoyl-L-aspartate. Carbamoyl phosphate + L-Aspartate <=> Orthophosphate + N-Carbamoyl-L-aspartate (R01397, EC 2.1.3.2). Catalysed by aspartate carbamoyltransferase catalytic subunit: SY84_12725.
L-Aspartate => N-(L-Arginino)succinate. ATP + L-Citrulline + L-Aspartate <=> AMP + Diphosphate + N-(L-Arginino)succinate (R01954, EC 6.3.4.5). Catalysed by argininosuccinate synthase: SY84_09800.
N-(L-Arginino)succinate => Fumarate. N-(L-Arginino)succinate <=> Fumarate + L-Arginine (R01086, EC 4.3.2.1). Catalysed by argininosuccinate lyase: SY84_09820.

[Compounds on the reference map, across all species]
Ammonia; Pyruvate; L-Glutamate; 2-Oxoglutarate; Oxaloacetate; L-Alanine; Succinate; L-Aspartate; L-Glutamine; Fumarate; L-Asparagine; Citrate; Carbamoyl phosphate; Succinate semialdehyde; 4-Aminobutanoate; D-Glucosamine 6-phosphate; D-Aspartate; N-Carbamoyl-L-aspartate; 2-Oxoglutaramate; N-Acetyl-L-aspartate; 2-Oxosuccinamate; 5-Phosphoribosylamine; N-(L-Arginino)succinate; N6-(1,2-Dicarboxyethyl)-AMP; (S)-1-Pyrroline-5-carboxylate; N-Acetylaspartylglutamate; beta-Citryl-L-glutamate; N-Acetylaspartylglutamylglutamate

The pathway described above: Alanine, aspartate and glutamate metabolism - Deinococcus soli (ex Cha et al. 2016)
KEGG pathway dch00250
Class: Metabolism > Amino acid metabolism

[Related pathways]
Glycolysis / Gluconeogenesis; Citrate cycle (TCA cycle); Arginine biosynthesis; Purine metabolism; Pyrimidine metabolism; Glycine, serine and threonine metabolism; Monobactam biosynthesis; Lysine biosynthesis; Arginine and proline metabolism; Histidine metabolism; beta-Alanine metabolism; Cyanoamino acid metabolism; D-Amino acid metabolism; Glutathione metabolism; Amino sugar and nucleotide sugar metabolism; Pyruvate metabolism; Glyoxylate and dicarboxylate metabolism; Butanoate metabolism; C5-Branched dibasic acid metabolism; Nicotinate and nicotinamide metabolism; Pantothenate and CoA biosynthesis; Porphyrin metabolism; Nitrogen metabolism
